Pathway: Lysine degradation - Riemerella columbina
KEGG pathway rcl00310
Organism: Riemerella columbina (Prokaryotes > Bacteria > Bacteroidota > Riemerella)
Derived from the reference map by orthology, which does not show that the pathway is active here.
Class: Metabolism > Amino acid metabolism

Reactions:
- 5-Oxopentanoate <=> Glutarate. 5-Oxopentanoate + NAD+ + H2O <=> Glutarate + NADH + H+ (R02401, EC 1.2.1.20). Catalysed by succinate-semialdehyde dehydrogenase / glutarate-semialdehyde dehydrogenase: NYR17_08485.
- Glutaryl-CoA => Crotonoyl-CoA. Glutaryl-CoA + Electron-transferring flavoprotein <=> Crotonoyl-CoA + Reduced electron-transferring flavoprotein + CO2 (R02488, EC 1.3.8.6). Catalysed by glutaryl-CoA dehydrogenase: NYR17_06450.
- Acetoacetyl-CoA => Acetyl-CoA. 2 Acetyl-CoA <=> CoA + Acetoacetyl-CoA (R00238, EC 2.3.1.9). Catalysed by acetyl-CoA C-acetyltransferase: NYR17_02580.
- L-2-Aminoadipate 6-semialdehyde <=> L-2-Aminoadipate (R13037). Catalysed by L-aminoadipate-semialdehyde dehydrogenase: NYR17_07125.
- [Dihydrolipoyllysine-residue succinyltransferase] S-glutaryldihydrolipoyllysine => Glutaryl-CoA. Glutaryl-CoA + Enzyme N6-(dihydrolipoyl)lysine <=> CoA + [Dihydrolipoyllysine-residue succinyltransferase] S-glutaryldihydrolipoyllysine (R02571, EC 2.3.1.61). Catalysed by 2-oxoglutarate dehydrogenase E2 component (dihydrolipoamide succinyltransferase): NYR17_06225, odhB (NYR17_03855).
- Enzyme N6-(dihydrolipoyl)lysine => Enzyme N6-(lipoyl)lysine. Enzyme N6-(dihydrolipoyl)lysine + NAD+ <=> Enzyme N6-(lipoyl)lysine + NADH + H+ (R07618, EC 1.8.1.4). Catalysed by dihydrolipoyl dehydrogenase: lpdA (NYR17_05065), lpdA (NYR17_05190).
